Organism: Aquimarina amphilecti. Proteins placed by automatic annotation (unreviewed entries).

Sub-pathway: 2-dehydro-3-deoxy-D-gluconate from pectin
Step 4 of 5: 5-dehydro-4-deoxy-D-glucuronate isomerase (EC 5.3.1.17). Genes: kduI (SAMN04487910_3957, A0A1H7V703)
  5-dehydro-4-deoxy-D-glucuronate = 3-deoxy-D-glycero-2,5-hexodiulosonate [RHEA:23896]

Pathway: pectin degradation (glycan metabolism) in Aquimarina amphilecti.
